Organism: Sphingobacterium cellulitidis. Proteins placed by automatic annotation (unreviewed entries).

Sub-pathway: L-leucine from 3-methyl-2-oxobutanoate
Step 2 of 4: 3-isopropylmalate dehydratase (EC 4.2.1.33). Genes: leuD (GCM10011516_24070, A0A8H9FZT9), leuC (GCM10011516_24060, A0A8H9KUU8)
  (2R,3S)-3-isopropylmalate = (2S)-2-isopropylmalate [RHEA:32287]
Step 3 of 4: 3-isopropylmalate dehydrogenase (EC 1.1.1.85). Genes: leuB (GCM10011516_24090, A0A8H9FZV2)
  (2R,3S)-3-isopropylmalate + NAD(+) = 4-methyl-2-oxopentanoate + CO2 + NADH [RHEA:32271]
Step 4 of 4: branched-chain-amino-acid transaminase (EC 2.6.1.42). Genes: ilvE (GCM10011516_23990, A0A8H9G2L8), GCM10011516_02460 (A0A8H9KSW4)
  L-valine + 2-oxoglutarate = 3-methyl-2-oxobutanoate + L-glutamate [RHEA:24813]
  L-leucine + 2-oxoglutarate = 4-methyl-2-oxopentanoate + L-glutamate [RHEA:18321]
  L-isoleucine + 2-oxoglutarate = (S)-3-methyl-2-oxopentanoate + L-glutamate [RHEA:24801]

Pathway: L-leucine biosynthesis (amino-acid biosynthesis) in Sphingobacterium cellulitidis.
